Cysteine biosynthesis in Enterocloster bolteae ATCC BAA-613

Genome GCF_002234575.2 (Clostridia); 3 of 8 orthologous groups present.

- CysH, Phosphoadenylyl sulfate (PAPS) reductase (COG0175; EC 1.8.4.8): CGC65_RS07355 (WP_105105481.1, 279 aa)
- CysE, Serine acetyltransferase (COG1045; EC 2.3.1.30): CGC65_RS03120 (WP_002568392.1, 216 aa), CGC65_RS14285 (WP_007037290.1, 243 aa)
- CysK, Cysteine synthase (COG0031; EC 2.5.1.47): CGC65_RS00510 (WP_002565822.1, 310 aa)
Not found in this genome: CysN (COG2895), MET3 (COG2046), CysC (COG0529), CysJ (COG0369), CysI (COG0155)
